Riboflavin biosynthesis in Chryseotalea sanaruensis

Class: Cofactor biosynthesis. Proteins placed by automatic annotation (unreviewed entries).

Sub-pathway: 2-hydroxy-3-oxobutyl phosphate from D-ribulose 5-phosphate
Step 1 of 1: 3,4-dihydroxy-2-butanone-4-phosphate synthase (EC 4.1.99.12); GTP cyclohydrolase II (EC 3.5.4.25). Genes: ribBA (SanaruYs_32160, A0A401UDJ3)
  D-ribulose 5-phosphate = (2S)-2-hydroxy-3-oxobutyl phosphate + formate + H(+) [RHEA:18457]
  GTP + 4 H2O = 2,5-diamino-6-hydroxy-4-(5-phosphoribosylamino)-pyrimidine + formate + 2 phosphate + 3 H(+) [RHEA:23704]

Sub-pathway: 5-amino-6-(D-ribitylamino)uracil from GTP
Step 2 of 4: diaminohydroxyphosphoribosylaminopyrimidine deaminase (EC 3.5.4.26); 5-amino-6-(5-phosphoribosylamino)uracil reductase (EC 1.1.1.193). Genes: SanaruYs_27960 (A0A401UCF5)
  2,5-diamino-6-hydroxy-4-(5-phosphoribosylamino)-pyrimidine + H2O + H(+) = 5-amino-6-(5-phospho-D-ribosylamino)uracil + NH4(+) [RHEA:21868]
  5-amino-6-(5-phospho-D-ribitylamino)uracil + NADP(+) = 5-amino-6-(5-phospho-D-ribosylamino)uracil + NADPH + H(+) [RHEA:17845]

Sub-pathway: riboflavin from 2-hydroxy-3-oxobutyl phosphate and 5-amino-6-(D-ribitylamino)uracil
Step 1 of 2: 6,7-dimethyl-8-ribityllumazine synthase (EC 2.5.1.78). Genes: ribH (SanaruYs_23270, A0A401UB34)
  (2S)-2-hydroxy-3-oxobutyl phosphate + 5-amino-6-(D-ribitylamino)uracil = 6,7-dimethyl-8-(1-D-ribityl)lumazine + phosphate + 2 H2O + H(+) [RHEA:26152]
